Organism: Pontibacter ummariensis. Proteins placed by automatic annotation (unreviewed entries).

Sub-pathway: L-glutamate from L-proline
Step 2 of 2: L-glutamate gamma-semialdehyde dehydrogenase (EC 1.2.1.88). Genes: SAMN06296052_11493 (A0A239HP46)
  L-glutamate 5-semialdehyde + NAD(+) + H2O = L-glutamate + NADH + 2 H(+) [RHEA:30235]

Pathway: L-proline degradation into L-glutamate (amino-acid degradation) in Pontibacter ummariensis.
